Lipopolysaccharide Biosynthesis / Recycling in Porphyromonas crevioricanis ATCC 55563
Subsystem of EMBL GEMs Porphyromonas crevioricanis ATCC 55563, a genome-scale metabolic model of Porphyromonas crevioricanis ATCC 55563. It holds 15 reactions and 13 genes.
The model file names no subsystems; reactions are grouped by the subsystem or pathway that their identifiers have in BiGG, VMH, KEGG or MetaCyc, so a group may be only a fragment of its pathway.

- D-Arabinose 5-phosphate + H2O + Phosphoenolpyruvate => 3-Deoxy-D-manno-octulosonate 8-phosphate + Phosphate in the cytosol. 3-deoxy -D-manno-octulosonic -acid 8-phosphate synthase (EC 2.5.1.55), encoded by WP_078801697.1.
- H2O + 3-Deoxy-D-manno-octulosonate 8-phosphate => 3-Deoxy-D-manno-2-octulosonate + Phosphate in the cytosol. 3-deoxy-manno-octulosonate-8-phosphatase (EC 3.1.3.45), encoded by WP_036887890.1.
- CTP + 3-Deoxy-D-manno-2-octulosonate => CMP-3-deoxy-D-manno-octulosonate + Diphosphate in the cytosol. 3-deoxy-manno-octulosonate cytidylyltransferase (EC 2.7.7.38), encoded by WP_023937494.1.
- CMP-3-deoxy-D-manno-octulosonate + 2,3,2'3'-Tetrakis(beta-hydroxymyristoyl)-D-glucosaminyl-1,6-beta-D-glucosamine 1,4'-bisphosphate => CMP + H+ + KDO-lipid IV(A) in the cytosol. 3-deoxy-D-manno-octulosonic acid transferase (EC 2.4.99.12), encoded by WP_023939854.1.
- CMP-3-deoxy-D-manno-octulosonate + KDO-lipid IV(A) => CMP + H+ + KDO(2)-lipid IV(A) in the cytosol. 3-deoxy-D-manno-octulosonic acid transferase (EC 2.4.99.13), encoded by WP_023939854.1.
- Dodecanoyl-ACP (n-C12:0ACP) + KDO(2)-lipid IV(A) => Acyl carrier protein + KDO(2)-lipid IV(A) with laurate in the cytosol. Endotoxin Synthesis (lauroyl transferase) (EC 2.3.1.241), encoded by WP_023937298.1.
- (R)-3-Hydroxytetradecanoyl-[acyl-carrier protein] + UDP-N-acetyl-D-glucosamine <=> Acyl carrier protein + UDP-3-O-(3-hydroxytetradecanoyl)-N-acetylglucosamine in the cytosol. UDP-N-acetylglucosamine acyltransferase (EC 2.3.1.129), encoded by WP_023937231.1 or (WP_023937231.1 and WP_023939024.1).
- H2O + UDP-3-O-(3-hydroxytetradecanoyl)-N-acetylglucosamine => Acetate + UDP-3-O-(3-hydroxytetradecanoyl)-D-glucosamine in the cytosol. UDP-3-O-acetylglucosamine deacetylase (EC 3.5.1.108), encoded by WP_023937233.1.
- (R)-3-Hydroxytetradecanoyl-[acyl-carrier protein] + UDP-3-O-(3-hydroxytetradecanoyl)-D-glucosamine => Acyl carrier protein + H+ + UDP-2,3-bis(3-hydroxytetradecanoyl)glucosamine in the cytosol. UDP-3-O-(3-hydroxymyristoyl)glucosamine acyltransferase (EC 2.3.1.191), encoded by WP_042120229.1.
- 2,3-Bis(3-hydroxytetradecanoyl)-beta-D-glucosaminyl 1-phosphate + UDP-2,3-bis(3-hydroxytetradecanoyl)glucosamine => H+ + Lipid A Disaccharide + UDP in the cytosol. Lipid A disaccaride synthase (EC 2.4.1.182), encoded by WP_023937009.1.
- ATP + Lipid A Disaccharide => ADP + H+ + 2,3,2'3'-Tetrakis(beta-hydroxymyristoyl)-D-glucosaminyl-1,6-beta-D-glucosamine 1,4'-bisphosphate in the cytosol. Tetraacyldisaccharide 4'kinase (EC 2.7.1.130), encoded by WP_023937378.1.
- H2O + UDP-2,3-bis(3-hydroxytetradecanoyl)glucosamine => 2 H+ + 2,3-Bis(3-hydroxytetradecanoyl)-beta-D-glucosaminyl 1-phosphate + UMP in the cytosol. UDP-sugar hydrolase (EC 3.6.1.54), encoded by WP_023937096.1.
- KDO(2)-lipid IV(A) with laurate + Myristoyl-ACP (n-C14:0ACP) => Acyl carrier protein + KDO(2)-lipid (A) in the cytosol. Endotoxin Synthesis (myristoyl transferase) (EC 2.3.1.243), no gene assigned.
- ATP [cytosol] + H2O [cytosol] + KDO(2)-lipid (A) [cytosol] => ADP [cytosol] + H+ [cytosol] + Phosphate [cytosol] + KDO(2)-lipid (A) [periplasm]. Lipid A transport via ABC system (periplasm), encoded by WP_023936345.1.
- KDO(2)-lipid (A) [periplasm] => KDO(2)-lipid (A) [extracellular space]. Lipid A transport via vector (periplasm to extracellular), no gene assigned.

Genes: WP_023937298.1, WP_023937494.1, WP_036887890.1, WP_078801697.1, WP_023936345.1, WP_023937009.1, WP_023939854.1, WP_023937378.1, WP_042120229.1, WP_023937231.1, WP_023939024.1, WP_023937233.1, WP_023937096.1